Organism: Sorghum bicolor
Source: MapMan bin assignment (PLAZA 5.0)

Genes assigned to this bin (2):
- LOC8058343 (beta-fructofuranosidase 1)
- LOC8085173 (sucrose:sucrose 1-fructosyltransferase)

MapMan bin: Carbohydrate metabolism > sucrose metabolism > degradation > invertase activities > acid beta-fructofuranosidase (VIN)
Identifier: 3.1.4.1.2
Parent bin: Carbohydrate metabolism > sucrose metabolism > degradation > invertase activities
